MapMan bin: Multi-process regulation > G-protein-dependent signalling > heterotrimeric G-protein complex
Species: Fragaria vesca
Database: MapMan bin assignment (PLAZA 5.0)
Identifier: 27.9.2
Parent bin: Multi-process regulation > G-protein-dependent signalling
Child terms with annotated genes: Multi-process regulation > G-protein-dependent signalling > heterotrimeric G-protein complex > canonical component alpha (GPA) (1); Multi-process regulation > G-protein-dependent signalling > heterotrimeric G-protein complex > non-canonical component alpha (XLG) (4); Multi-process regulation > G-protein-dependent signalling > heterotrimeric G-protein complex > component beta (1); Multi-process regulation > G-protein-dependent signalling > heterotrimeric G-protein complex > component gamma (4)

Multi-process regulation > G-protein-dependent signalling > heterotrimeric G-protein complex > canonical component alpha (GPA) (1):
FvH4_2g30860

Multi-process regulation > G-protein-dependent signalling > heterotrimeric G-protein complex > non-canonical component alpha (XLG) (4):
- FvH4_1g14590
- FvH4_2g07400
- FvH4_5g17740
- FvH4_5g23320

Multi-process regulation > G-protein-dependent signalling > heterotrimeric G-protein complex > component beta (1):
FvH4_2g08680

Multi-process regulation > G-protein-dependent signalling > heterotrimeric G-protein complex > component gamma (4):
FvH4_1g08850, FvH4_2g22840, FvH4_2g30640, FvH4_4g01800
